Organism: Capsicum annuum
Source: MapMan bin assignment (PLAZA 5.0)

Membrane MF0 subcomplex (19):
CAN.G1001.31, CAN.G1001.34, CAN.G1180.17, CAN.G1241.11, CAN.G1741.3, CAN.G224.11, CAN.G231.25, CAN.G2446.3, CAN.G2792.1, CAN.G52.4, CAN.G526.11, CAN.G531.3, CAN.G547.1, CAN.G553.14, CAN.G553.9, CAN.G649.12, CAN.G659.3, CAN.G711.6, CAN.G761.5

Peripheral MF1 subcomplex (10):
CAN.G598.11 CAN.G73.3 CAN.G1560.6 CAN.G1228.27 CAN.G625.66 CAN.G1073.1 CAN.G790.25 CAN.G174.2 CAN.G77.19 CAN.G1489.8

Assembly (4):
CAN.G160.23, CAN.G546.64, CAN.G1961.2, CAN.G473.48

MapMan bin: Cellular respiration > oxidative phosphorylation > ATP synthase complex
Identifier: 2.4.6
Parent bin: Cellular respiration > oxidative phosphorylation
Child terms with annotated genes: Cellular respiration > oxidative phosphorylation > ATP synthase complex > membrane MF0 subcomplex (19); Cellular respiration > oxidative phosphorylation > ATP synthase complex > peripheral MF1 subcomplex (10); Cellular respiration > oxidative phosphorylation > ATP synthase complex > assembly (4)
